A KEGG organism pathway
Organism: Thermogutta terrifontis (Prokaryotes > Bacteria > Planctomycetota > Thermogutta)
Genes are placed on KEGG's reference pathway by orthology. The organism may not use every step.

Reaction sequence 1 (genes listed for only part of it)
Step 1: Acetyl-CoA + Oxaloacetate <=> Citrate. Citrate + CoA <=> Acetyl-CoA + H2O + Oxaloacetate (R00351, EC 2.3.3.1). Catalysed by citrate synthase: THTE_1896.
Step 2: Citrate <=> Isocitrate. Citrate <=> cis-Aconitate + H2O (R01325, EC 4.2.1.3). Catalysed by aconitate hydratase A / 2-methylisocitrate dehydratase: THTE_3127. Then: Isocitrate <=> cis-Aconitate + H2O (R01900, EC 4.2.1.3). Catalysed by aconitate hydratase A / 2-methylisocitrate dehydratase: THTE_3127. Alternatively: Citrate <=> Isocitrate (R01324, EC 4.2.1.3). Catalysed by aconitate hydratase A / 2-methylisocitrate dehydratase: THTE_3127.
Step 3: Isocitrate <=> 2-Oxoglutarate. Isocitrate + NAD+ <=> 2-Oxoglutarate + CO2 + NADH + H+ (R00709, EC 1.1.1.41). Catalysed by isocitrate dehydrogenase (NAD+): THTE_1950.
Step 4: 2-Oxoglutarate + Enzyme N6-(lipoyl)lysine => [Dihydrolipoyllysine-residue succinyltransferase] S-succinyldihydrolipoyllysine. Reaction R00621 then R03316 or R01700. No gene is listed for this step.
Step 5: [Dihydrolipoyllysine-residue succinyltransferase] S-succinyldihydrolipoyllysine <=> Succinyl-CoA + Enzyme N6-(dihydrolipoyl)lysine. Reaction R02570. No gene is listed for this step.
Step 6: Enzyme N6-(dihydrolipoyl)lysine <=> Enzyme N6-(lipoyl)lysine. Enzyme N6-(dihydrolipoyl)lysine + NAD+ <=> Enzyme N6-(lipoyl)lysine + NADH + H+ (R07618, EC 1.8.1.4). Catalysed by dihydrolipoyl dehydrogenase: THTE_2676.
  Alternative to steps 4-5: 2-Oxoglutarate <=> Succinyl-CoA. 2 Reduced ferredoxin + Succinyl-CoA + CO2 + 2 H+ <=> 2 Oxidized ferredoxin + 2-Oxoglutarate + CoA (R01197, EC 1.2.7.11, 1.2.7.3). Catalysed by 2-oxoglutarate/2-oxoacid ferredoxin oxidoreductase subunit alpha: THTE_0056; 2-oxoglutarate/2-oxoacid ferredoxin oxidoreductase subunit beta: THTE_0055.
Step 7: Succinyl-CoA <=> Succinate. ATP + Succinate + CoA <=> ADP + Orthophosphate + Succinyl-CoA (R00405, EC 6.2.1.5). Catalysed by succinyl-CoA synthetase alpha subunit: THTE_3900; succinyl-CoA synthetase beta subunit: THTE_3898.
Step 8: Succinate <=> Fumarate. Quinone + Succinate <=> Hydroquinone + Fumarate (R02164, EC 1.3.5.1). Catalysed by succinate dehydrogenase flavoprotein subunit: THTE_3869; succinate dehydrogenase iron-sulfur subunit: THTE_3868; succinate dehydrogenase cytochrome b subunit: THTE_3870.
Step 9: Fumarate <=> (S)-Malate. (S)-Malate <=> Fumarate + H2O (R01082, EC 4.2.1.2). Catalysed by fumarate hydratase, class II: THTE_0765.
Step 10: (S)-Malate <=> Oxaloacetate. (S)-Malate + NAD+ <=> Oxaloacetate + NADH + H+ (R00342, EC 1.1.1.37). Catalysed by malate dehydrogenase: THTE_1184.

Reaction sequence 2
Step 1: Pyruvate + Thiamin diphosphate => 2-(alpha-Hydroxyethyl)thiamine diphosphate. Pyruvate + Thiamin diphosphate <=> 2-(alpha-Hydroxyethyl)thiamine diphosphate + CO2 (R00014, EC 1.2.4.1). Catalysed by pyruvate dehydrogenase E1 component: THTE_3014.
Step 2: 2-(alpha-Hydroxyethyl)thiamine diphosphate + Enzyme N6-(lipoyl)lysine <=> [Dihydrolipoyllysine-residue acetyltransferase] S-acetyldihydrolipoyllysine + Thiamin diphosphate (R03270, EC 1.2.4.1). Catalysed by pyruvate dehydrogenase E1 component: THTE_3014.
Step 3: [Dihydrolipoyllysine-residue acetyltransferase] S-acetyldihydrolipoyllysine <=> Acetyl-CoA + Enzyme N6-(dihydrolipoyl)lysine. Acetyl-CoA + Enzyme N6-(dihydrolipoyl)lysine <=> CoA + [Dihydrolipoyllysine-residue acetyltransferase] S-acetyldihydrolipoyllysine (R02569, EC 2.3.1.12). Catalysed by pyruvate dehydrogenase E2 component (dihydrolipoyllysine-residue acetyltransferase): THTE_2674.
  Alternative to steps 1-3: Pyruvate => Acetyl-CoA. Pyruvate + CoA + NAD+ <=> Acetyl-CoA + CO2 + NADH + H+ (R00209, EC 1.2.1.104). Catalysed by pyruvate dehydrogenase E1 component: THTE_3014; dihydrolipoyl dehydrogenase: THTE_2676; pyruvate dehydrogenase E2 component (dihydrolipoyllysine-residue acetyltransferase): THTE_2674. Alternatively: 2 Reduced ferredoxin + Acetyl-CoA + CO2 + 2 H+ <=> 2 Oxidized ferredoxin + Pyruvate + CoA (R01196, EC 1.2.7.1, 1.2.7.11). Catalysed by 2-oxoglutarate/2-oxoacid ferredoxin oxidoreductase subunit alpha: THTE_0056; 2-oxoglutarate/2-oxoacid ferredoxin oxidoreductase subunit beta: THTE_0055; pyruvate-ferredoxin/flavodoxin oxidoreductase: THTE_4058. Alternatively: Pyruvate + CoA + Oxidized flavodoxin <=> Acetyl-CoA + CO2 + Reduced flavodoxin (R10866, EC 1.2.8.1). Catalysed by pyruvate-ferredoxin/flavodoxin oxidoreductase: THTE_4058.
Step 4: Enzyme N6-(dihydrolipoyl)lysine <=> Enzyme N6-(lipoyl)lysine. Reaction R07618 (THTE_2676), as in step 6 of reaction sequence 1.

Further reactions
  Oxaloacetate => Phosphoenolpyruvate. ATP + Oxaloacetate <=> ADP + Phosphoenolpyruvate + CO2 (R00341, EC 4.1.1.49). Catalysed by phosphoenolpyruvate carboxykinase (ATP): THTE_0137.

Name of this pathway: Citrate cycle (TCA cycle) - Thermogutta terrifontis
KEGG pathway ttf00020
Class: Metabolism > Carbohydrate metabolism

Modules complete in this genome
  Citrate cycle, first carbon oxidation, oxaloacetate => 2-oxoglutarate (M00010)
  Citrate cycle, second carbon oxidation, 2-oxoglutarate => oxaloacetate (M00011)
  Citrate cycle (TCA cycle, Krebs cycle) (M00009)
  Pyruvate oxidation, pyruvate => acetyl-CoA (M00307)
